Organism: Nitrobacter hamburgensis X14, genome GCF_000013885.1 (Alphaproteobacteria); 2 of 2 orthologous groups of one pathway present.

- AceA, Isocitrate lyase (COG2224; EC 4.1.3.1): NHAM_RS05595 (WP_011509640.1, 435 aa)
- AceB, Malate synthase (COG2225; EC 2.3.3.9): NHAM_RS18290 (WP_011511935.1, 727 aa)

Pathway or system: TCA cycle, glyoxylate bypass.
